MapMan bin: Cytoskeleton organisation > microtubular network > Kinesin microtubule-based motor protein activities > motor protein (Kinesin-12)
Species: Brachypodium distachyon
Database: MapMan bin assignment (PLAZA 5.0)
Identifier: 20.1.3.10
Parent bin: Cytoskeleton organisation > microtubular network > Kinesin microtubule-based motor protein activities

Genes assigned to this bin (6):
LOC100834164, LOC100835055, LOC100842573, LOC100843534, LOC100844828, LOC100845643
